One subsystem of EMBL GEMs Caldanaerobius polysaccharolyticus DSM 13641, a genome-scale metabolic model of Caldanaerobius polysaccharolyticus DSM 13641: 4 reactions and 5 genes.
The model file names no subsystems; reactions are grouped by the subsystem or pathway that their identifiers have in BiGG, VMH, KEGG or MetaCyc, so a group may be only a fragment of its pathway.

1. D Fructose 1 phosphate D glyceraldehyde 3 phosphate lyase, EC 4.1.2.13
   D-Fructose 1-phosphate ⇌ Dihydroxyacetone phosphate + D-Glyceraldehyde  (cytosol)
   Genes: WP_026486859.1

2. Mannose 1 phosphate guanylyltransferase, EC 2.7.7.13
   GTP + H+ + D-Mannose 1-phosphate → GDP-D-mannose + Diphosphate  (cytosol)
   Genes: WP_026487364.1

3. L-rhamnose transport via proton symport
   H+ [extracellular space] + L-Rhamnose [extracellular space] → H+ [cytosol] + L-Rhamnose [cytosol]

4. D sorbitol dehydrogenase  D fructose producing, EC 1.1.1.15
   NAD+ + D-Sorbitol → D-Fructose + H+ + NADH  (cytosol)
   Genes: WP_026486121.1 or WP_026487245.1 or WP_026487297.1

Subsystem: Fructose and mannose metabolism